# Atrazine degradation - Alcanivorax borkumensis
KEGG pathway abo00791
Organism: Alcanivorax borkumensis (Prokaryotes > Bacteria > other Gammaproteobacteria > Alcanivorax)
Derived from the reference map by orthology, which does not show that the pathway is active here.
Class: Metabolism > Xenobiotics biodegradation and metabolism

[Reactions]
  Urea => CO2. Urea + H2O <=> CO2 + 2 Ammonia (R00131, EC 3.5.1.5). Catalysed by urease subunit alpha: ureC (ABO_2719); urease subunit beta: ureB (ABO_2720); urease subunit gamma: ureA (ABO_2721).
  Urea => Urea-1-carboxylate. ATP + Urea + HCO3- <=> ADP + Orthophosphate + Urea-1-carboxylate (R00774, EC 6.3.4.6). Catalysed by urea/guanidine carboxylase: uahA (ABO_1892).
  Urea-1-carboxylate => CO2. Urea-1-carboxylate + H2O <=> 2 CO2 + 2 Ammonia (R00005, EC 3.5.1.54). Catalysed by allophanate hydrolase: ABO_2506.
  Urea => HCO3-. Urea + 2 H2O <=> HCO3- + 2 Ammonia (R13420, EC 3.5.1.5). Catalysed by urease subunit alpha: ureC; urease subunit beta: ureB; urease subunit gamma: ureA.
  ATP + Guanidine + HCO3- <=> ADP + Orthophosphate + Carboxyguanidine (R13626, EC 6.3.4.26). Catalysed by urea/guanidine carboxylase: uahA.
